EMBL GEMs Mycobacterium insubricum DSM 45130: Fatty Acid Metabolism
Organism: Mycobacterium insubricum DSM 45130
13 reactions and 10 genes.
The model file names no subsystems; reactions are grouped by the subsystem or pathway that their identifiers have in BiGG, VMH, KEGG or MetaCyc, so a group may be only a fragment of its pathway.

- H+ + NADPH + O2 + Palmitoyl-CoA (n-C16:0CoA) → 2 H2O + Hexadecenoyl-CoA (n-C16:1CoA) + NADP+ in the cytosol. Palmitoyl CoA desaturase  n C160CoA   n C161CoA (EC 1.14.19.1), encoded by WP_083030694.1.
- H+ + NADPH + O2 + Stearoyl-CoA (n-C18:0CoA) → 2 H2O + NADP+ + Octadecenoyl-CoA (n-C18:1CoA) in the cytosol. Stearoyl CoA desaturase  n C180CoA   n C181CoA (EC 1.14.19.1), encoded by WP_083029304.1 or WP_083033627.1.
- ATP + 9 CoA + 7 FAD + 8 H2O + 8 NAD+ + Octadecenoate (n-C18:1) → 9 Acetyl-CoA + AMP + 7 FADH2 + 8 H+ + 8 NADH + Diphosphate in the cytosol. FAO10, encoded by WP_083031180.1 and WP_083031181.1 and WP_083031591.1 and WP_083033419.1.
- ATP + 8 CoA + 6 FAD + 7 H2O + Hexadecenoate (n-C16:1) + 7 NAD+ → 8 Acetyl-CoA + AMP + 6 FADH2 + 7 H+ + 7 NADH + Diphosphate in the cytosol. FAO11, encoded by WP_083031180.1 and WP_083031181.1 and WP_083031591.1 and WP_083033419.1.
- ATP + 8 CoA + 7 FAD + 7 H2O + Hexadecanoate (n-C16:0) + 7 NAD+ → 8 Acetyl-CoA + AMP + 7 FADH2 + 7 H+ + 7 NADH + Diphosphate in the cytosol. Fatty acid oxidation (n-C16:0), encoded by WP_083031180.1 and WP_083031181.1 and WP_083031591.1 and WP_083033419.1.
- Decanoate (n-C10:0) + 3 H+ + Malonyl-CoA + 2 NADPH → CO2 + CoA + Dodecanoate (n-C12:0) + H2O + 2 NADP+ in the cytosol. Fatty acid synthase  n C120 (EC 2.3.1.85), no gene assigned.
- Dodecanoate (n-C12:0) + 3 H+ + Malonyl-CoA + 2 NADPH → CO2 + CoA + H2O + 2 NADP+ + Tetradecanoate (n-C14:0) in the cytosol. Fatty acid synthase  n C140 (EC 2.3.1.85), encoded by WP_083031483.1.
- ATP + 7 CoA + 6 FAD + 6 H2O + 6 NAD+ + Tetradecanoate (n-C14:0) → 7 Acetyl-CoA + AMP + 6 FADH2 + 6 H+ + 6 NADH + Diphosphate in the cytosol. Fatty acid oxidation (tetradecanoate), encoded by WP_083031180.1 and WP_083031181.1 and WP_083031591.1 and WP_083033419.1.
- H+ + Malonyl-CoA → Acetyl-CoA + CO2 in the cytosol. Malonyl-CoA Decarboxylase cytoplasmic (EC 4.1.1.9), encoded by WP_083031951.1.
- H2O + Phosphatidyl 1D myo inositol → 1,2-Diacyl-sn-glycerol (dihexadecanoyl, n-C16:0) + H+ + 1D-myo-Inositol 1-phosphate in the cytosol. PLCD, encoded by WP_083029397.1.
- H2O + Phosphatidylethanolamine (dioctadecanoyl, n-C18:0) → 2-Acyl-sn-glycero-3-phosphoethanolamine (n-C18:0) + H+ + Octadecanoate (n-C18:0) in the cytosol. PLIPA1E180 (EC 3.1.1.32), no gene assigned.
- ATP + 9 CoA + 8 FAD + 8 H2O + 8 NAD+ + Octadecanoate (n-C18:0) → 9 Acetyl-CoA + AMP + 8 FADH2 + 8 H+ + 8 NADH + Diphosphate in the cytosol. Fatty acid oxidation (octadecanoate), encoded by WP_083031180.1 and WP_083031181.1 and WP_083031591.1 and WP_083033419.1.
- 3 H+ + Malonyl-CoA + 2 NADPH + Octadecanoate (n-C18:0) → CO2 + CoA + H2O + 2 NADP+ + Arachidic acid in the cytosol. FAS200, no gene assigned.